Wybutosine-tRNA(Phe) biosynthesis in Endocarpon pusillum Z07020

Class: tRNA modification. Proteins placed by automatic annotation (unreviewed entries).

Member: tRNA 4-demethylwyosine synthase (AdoMet-dependent) (EC 4.1.3.44). Genes: EPUS_02029 (U1GA11)
  N(1)-methylguanosine(37) in tRNA(Phe) + pyruvate + S-adenosyl-L-methionine = 4-demethylwyosine(37) in tRNA(Phe) + 5'-deoxyadenosine + L-methionine + CO2 + H2O [RHEA:36347]
Member: tRNA(Phe) (4-demethylwyosine(37)-C(7)) aminocarboxypropyltransferase (EC 2.5.1.114). Genes: EPUS_02779 (U1G8J8)
  4-demethylwyosine(37) in tRNA(Phe) + S-adenosyl-L-methionine = 4-demethyl-7-[(3S)-3-amino-3-carboxypropyl]wyosine(37) in tRNA(Phe) + S-methyl-5'-thioadenosine + H(+) [RHEA:36355]
Member: tRNA(Phe) [7-(3-amino-3-carboxypropyl)wyosine(37)-O]-methyltransferase (EC 2.1.1.290); tRNA(Phe) {7-[3-amino-3-(methoxycarbonyl)propyl]wyosine(37)-N}-methoxycarbonyltransferase (EC 2.3.1.231). Genes: EPUS_02777 (U1G9F1)
  7-[(3S)-3-amino-3-carboxypropyl]wyosine(37) in tRNA(Phe) + S-adenosyl-L-methionine = 7-[(3S)-(3-amino-3-methoxycarbonyl)propyl]wyosine(37) in tRNA(Phe) + S-adenosyl-L-homocysteine [RHEA:36903]
  7-[(3S)-(3-amino-3-methoxycarbonyl)propyl]wyosine(37) in tRNA(Phe) + S-adenosyl-L-methionine + CO2 = wybutosine(37) in tRNA(Phe) + S-adenosyl-L-homocysteine + 2 H(+) [RHEA:37119]
